# Protein homeostasis > proteolysis > metallopeptidase activities > M48 families > zinc metalloprotease (STE24)

Organism: Carica papaya
Source: MapMan bin assignment (PLAZA 5.0)

Genes assigned to this bin (1):
- Cpa.g.sc184.22

Identifier: 19.4.5.5.2
Parent bin: Protein homeostasis > proteolysis > metallopeptidase activities > M48 families
